Organism: Zostera marina
Source: MapMan bin assignment (PLAZA 5.0)

Polypeptide (4):
Zosma01g03560, Zosma03g28900, Zosma05g32330, Zosma06g07520

MapMan bin: Phytohormone action > signalling peptides > NCRP (non-cysteine-rich-peptide) category > CLE-peptide activity
Identifier: 11.10.1.10
Parent bin: Phytohormone action > signalling peptides > NCRP (non-cysteine-rich-peptide) category
Child terms with annotated genes: Phytohormone action > signalling peptides > NCRP (non-cysteine-rich-peptide) category > CLE-peptide activity > CLE-precursor polypeptide (4)
